NAD(+) biosynthesis in Balaenoptera acutorostrata

Class: Cofactor biosynthesis. Proteins placed by automatic annotation (unreviewed entries).

Sub-pathway: quinolinate from L-kynurenine
Step 1 of 3: kynurenine 3-monooxygenase (EC 1.14.13.9). Genes: KMO (A0A384A594)
  L-kynurenine + NADPH + O2 + H(+) = 3-hydroxy-L-kynurenine + NADP(+) + H2O [RHEA:20545]
Step 3 of 3: 3-hydroxyanthranilate 3,4-dioxygenase (EC 1.13.11.6). Genes: HAAO (A0A383YW92)
  3-hydroxyanthranilate + O2 = (2Z,4Z)-2-amino-3-carboxymuconate 6-semialdehyde [RHEA:17953]

Sub-pathway: nicotinate D-ribonucleotide from quinolinate
Step 1 of 1: nicotinate-nucleotide diphosphorylase (carboxylating) (EC 2.4.2.19). Genes: QPRT (A0A384AGH9)
  nicotinate beta-D-ribonucleotide + CO2 + diphosphate = quinolinate + 5-phospho-alpha-D-ribose 1-diphosphate + 2 H(+) [RHEA:12733]

Sub-pathway: deamido-NAD(+) from nicotinate D-ribonucleotide
Step 1 of 1: nicotinate-nucleotide adenylyltransferase (EC 2.7.7.18); nicotinamide-nucleotide adenylyltransferase (EC 2.7.7.1). Genes: NMNAT1 (A0A383Z4J5), NMNAT3 (A0A384AL59)
  nicotinate beta-D-ribonucleotide + ATP + H(+) = deamido-NAD(+) + diphosphate [RHEA:22860]
  beta-nicotinamide D-ribonucleotide + ATP + H(+) = diphosphate + NAD(+) [RHEA:21360]

Sub-pathway: NAD(+) from deamido-NAD(+) (L-Gln route)
Step 1 of 1: NAD(+) synthase (glutamine-hydrolyzing) (EC 6.3.5.1). Genes: NADSYN1 (A0A383Z8H7)
  deamido-NAD(+) + L-glutamine + ATP + H2O = L-glutamate + AMP + diphosphate + NAD(+) + H(+) [RHEA:24384]
